MapMan bin: Cellular respiration > glycolysis > cytosolic glycolysis > phosphofructokinase activities > ATP-dependent phosphofructokinase
Species: Zoysia japonica ssp. nagirizaki
Database: MapMan bin assignment (PLAZA 5.0)
Identifier: 2.1.1.1.1
Parent bin: Cellular respiration > glycolysis > cytosolic glycolysis > phosphofructokinase activities

Genes assigned to this bin (1):
- Zjn_sc00011.1.g02740.1.sm.mkhc
